Tryptophan metabolism - Crateriforma spongiae
KEGG pathway cspn00380
Organism: Crateriforma spongiae (Prokaryotes > Bacteria > Planctomycetota > Crateriforma)
Projected from a reference pathway through KEGG orthologs, so not all of it need apply to this organism.
Only part of this genome's gene assignments is listed here.
Class: Metabolism > Amino acid metabolism

Reactions:
  3-Hydroxyanthranilate => Cinnavalininate. 2 3-Hydroxyanthranilate + 4 Oxygen <=> Cinnavalininate + 2 Superoxide + 2 Hydrogen peroxide + 2 H+ (R02670, EC 1.11.1.21). Catalysed by catalase-peroxidase: katG (ACLV6H_27040).
  2-Oxoadipate => Glutaryl-CoA. 2-Oxoadipate + CoA + NAD+ <=> Glutaryl-CoA + CO2 + NADH + H+ (R01933, EC 1.2.1.-). Catalysed by dihydrolipoyl dehydrogenase: lpdA (ACLV6H_04150), lpdA (ACLV6H_24385); 2-oxoglutarate dehydrogenase E2 component (dihydrolipoamide succinyltransferase): odhB (ACLV6H_25015).
